Photosynthesis > photophosphorylation > ATP synthase complex
Digitaria exilis, MapMan bin assignment (PLAZA 5.0)

Identifier: 1.1.9
Parent bin: Photosynthesis > photophosphorylation
Child terms with annotated genes: Photosynthesis > photophosphorylation > ATP synthase complex > membrane CF0 subcomplex (2); Photosynthesis > photophosphorylation > ATP synthase complex > peripheral CF1 subcomplex (2); Photosynthesis > photophosphorylation > ATP synthase complex > assembly (6)

Photosynthesis > photophosphorylation > ATP synthase complex > membrane CF0 subcomplex (2):
Dexi9B01G0038550 Dexi9A01G0039560

Photosynthesis > photophosphorylation > ATP synthase complex > peripheral CF1 subcomplex (2):
- Dexi1A01G0029020
- Dexi1B01G0026450

Photosynthesis > photophosphorylation > ATP synthase complex > assembly (6):
Dexi1B01G0018770, Dexi2B01G0022740, Dexi9A01G0008020, Dexi2A01G0024090, Dexi1A01G0020050, Dexi5A01G0022960
